Lipoprotein biosynthesis (diacylglyceryl transfer) in Niastella vici

Class: Protein modification. Proteins placed by automatic annotation (unreviewed entries).

Member: phosphatidylglycerol--prolipoprotein diacylglyceryl transferase (EC 2.5.1.145). Genes: lgt (A3860_13935, A0A1V9G7X5)
  L-cysteinyl-[prolipoprotein] + a 1,2-diacyl-sn-glycero-3-phospho-(1'-sn-glycerol) = an S-1,2-diacyl-sn-glyceryl-L-cysteinyl-[prolipoprotein] + sn-glycerol 1-phosphate + H(+) [RHEA:56712]
